Putative Transporters in Bacillus cecembensis DSM 21993
Subsystem of EMBL GEMs Bacillus cecembensis DSM 21993, a genome-scale metabolic model of Bacillus cecembensis DSM 21993. It holds 3 reactions and 2 genes.
The model file names no subsystems; reactions are grouped by the subsystem or pathway that their identifiers have in BiGG, VMH, KEGG or MetaCyc, so a group may be only a fragment of its pathway.

1. D-galactarte transport via proton symport, reversible (GALCTt2r)
   D-Galactarate [extracellular space] + H+ [extracellular space] <-> D-Galactarate [cytosol] + H+ [cytosol]
   Genes: WP_057988867.1

2. D-glucarate transport via proton symport, reversible (GLCRt2r)
   D-Glucarate [extracellular space] + H+ [extracellular space] <-> D-Glucarate [cytosol] + H+ [cytosol]
   Genes: WP_057988867.1

3. 3-phenylpropionate transport via proton symport, reversible (PPPNt2r)
   H+ [extracellular space] + Phenylpropanoate [extracellular space] <-> H+ [cytosol] + Phenylpropanoate [cytosol]
   Genes: WP_057988213.1

Genes: WP_057988867.1, WP_057988213.1